A KEGG organism pathway
Organism: Varanus komodoensis (Komodo dragon) (Eukaryotes > Animals > Reptiles > Squamata)
The steps and any description are KEGG's general ones. This genome's genes are matched to them by orthology.

## Interactions and regulation (reference wiring, genes placed by orthology)
  Key: -> activation, -| inhibition, => induced expression, =| repressed expression, --- binding, -+- dissociation, ..> indirect effect, -/- lost interaction, ... state change.
  PTCH1/PTCH2 -| SMO
  GPR161 -> 3',5'-Cyclic AMP
  3',5'-Cyclic AMP -> PRKACB/PRKACA
  PRKACB/PRKACA --- CSNK1A1 group (CSNK1A1, CSNK1G3, CSNK1G1, CSNK1G2, CSNK1D, CSNK1E); GSK3B
  PRKACB/PRKACA -> GLI1/GLI2/GLI3 (phosphorylation)
  GLI1/GLI2/GLI3 --- SUFU; KIF7
  IHH/DHH/SHH --- DISP1
  HHATL -| HHAT
  the complex of ARRB2/ARRB1 + KIF3A -> GLI1/GLI2/GLI3
  KIF3A --- ARRB2/ARRB1
  ARRB2/ARRB1 --- GPR161
  HHIP -| IHH/DHH/SHH
  IHH/DHH/SHH -> PTCH1/PTCH2; GAS1 group (GAS1, LRP2, BOC, CDON)
  PTCH1/PTCH2 --- GAS1 group
  MEGF8 -| SMO
  MGRN1 -| SMO
  MOSMO -| SMO
  GRK2/GRK3 --- CSNK1A1 group
  GRK2/GRK3 -> SMO
  SMO -| PRKACB/PRKACA
  SMO --- ARRB2/ARRB1
  CSNK1A1 group -> SMO (phosphorylation)
  GLI1/GLI2/GLI3 =| GLI1/GLI2/GLI3; PTCH1/PTCH2; HHIP; CCND1; BCL2
  CUL1 --- BTRC/FBXW11
  The complex of CUL1 + BTRC/FBXW11 ubiquitinates GLI1/GLI2/GLI3
  SMURF1/SMURF2 ubiquitinates PTCH1/PTCH2
  The complex of CUL3 + SPOPL/SPOP ubiquitinates SUFU
  CUL3 --- SPOPL/SPOP
  The complex of SPOPL/SPOP + CUL3 ubiquitinates GLI1/GLI2/GLI3
  GLI1/GLI2/GLI3 => GLI1/GLI2/GLI3; PTCH1/PTCH2; HHIP; CCND1; BCL2

## Genes
  PTCH1 (123031396): protein patched homolog 1 isoform X1 [K06225]
  PTCH2 (123029214): protein patched homolog 2 [K11101]
  SMO (123023636): smoothened homolog [K06226]
  GPR161 (123029488): G-protein coupled receptor 161 [K08439]
  PRKACB (123024633): cAMP-dependent protein kinase catalytic subunit beta isoform X1 [K04345; EC 2.7.11.11]
  PRKACA (123035427): cAMP-dependent protein kinase catalytic subunit alpha isoform X1 [K04345; EC 2.7.11.11]
  CSNK1A1 (123035804): casein kinase I isoform X1 [K08957; EC 2.7.11.1]
  CSNK1G3 (123031215): casein kinase I isoform X1 [K08958; EC 2.7.11.1]
  CSNK1G1 (123033762): casein kinase I isoform X1 [K08958; EC 2.7.11.1]
  CSNK1G2 (123035337): casein kinase I [K08958; EC 2.7.11.1]
  CSNK1D (123018132): casein kinase I isoform X1 [K08959; EC 2.7.11.1]
  CSNK1E (123028809): casein kinase I [K08960; EC 2.7.11.1]
  GSK3B (123033211): glycogen synthase kinase-3 beta isoform X1 [K03083; EC 2.7.11.26]
  GLI1 (123029803): zinc finger protein GLI1 [K16797]
  GLI2 (123027500): zinc finger protein GLI2 [K16798]
  GLI3 (123035661): transcriptional activator GLI3 isoform X1 [K06230]
  SUFU (123027144): suppressor of fused homolog isoform X1 [K06229]
  KIF7 (123027743): kinesin-like protein KIF7 isoform X1 [K18806]
  HHIP (123023831): hedgehog-interacting protein [K06231]
  CCND1 (123026251): G1/S-specific cyclin-D1 [K04503]
  BCL2 (123021682): apoptosis regulator Bcl-2 [K02161]
  CUL1 (123017636): cullin-1 [K03347]
  BTRC (123026944): F-box/WD repeat-containing protein 1A isoform X1 [K03362]
  FBXW11 (123030344): F-box/WD repeat-containing protein 11 [K03362]
  HHAT (123022946): protein-cysteine N-palmitoyltransferase HHAT [K24678; EC 2.3.1.-]
  HHATL (123020972): protein-cysteine N-palmitoyltransferase HHAT-like protein isoform X1 [K24679]
  SHH (123020817): sonic hedgehog protein [K11988]
  IHH (123027437): indian hedgehog protein [K11989]
  DHH (123033116): desert hedgehog protein isoform X1 [K11990]
  DISP1 (123024439): protein dispatched homolog 1 [K24680]
  SCUBE2 (123021203): signal peptide, CUB and EGF-like domain-containing protein 2 [K24706]
  BOC (123029089): brother of CDO isoform X1 [K20020]
  CDON (123027063): cell adhesion molecule-related/down-regulated by oncogenes isoform X1 [K20033]
  GAS1 (123031664): growth arrest-specific protein 1 [K06232]
  LRP2 (123017182): low-density lipoprotein receptor-related protein 2 [K06233]
  MOSMO (123024986): modulator of smoothened protein isoform X1 [K23663]
  MEGF8 (123025943): multiple epidermal growth factor-like domains protein 8 isoform X1 [K23664]
  MGRN1 (123024998): E3 ubiquitin-protein ligase MGRN1 isoform X1 [K10604; EC 2.3.2.27]
  SMURF1 (123024935): E3 ubiquitin-protein ligase SMURF1 isoform X1 [K04678; EC 2.3.2.26]
  SMURF2 (123033136): E3 ubiquitin-protein ligase SMURF2 [K04678; EC 2.3.2.26]
  GRK2 (123027372): beta-adrenergic receptor kinase 1 isoform X1 [K00910; EC 2.7.11.15]
  GRK3 (123028537): beta-adrenergic receptor kinase 2 [K00910; EC 2.7.11.15]
  IQCE (123025204): IQ domain-containing protein E [K24677]
  ARRB2 (123016637): beta-arrestin-2 [K04439]
  ARRB1 (123017290): beta-arrestin-1 [K04439]
  KIF3A (123035879): kinesin-like protein KIF3A isoform X1 [K10394]
  CUL3 (123024681): cullin-3 isoform X1 [K03869]
  SPOPL (123027307): speckle-type POZ protein-like isoform X1 [K10523]
  SPOP (123030648): speckle-type POZ protein [K10523]

The pathway described above: Hedgehog signaling pathway - Varanus komodoensis (Komodo dragon)
KEGG pathway vko04340
Class: Environmental Information Processing > Signal transduction
